One subsystem of AGORA2 Enterococcus faecium ERR2221317, a genome-scale metabolic model of Enterococcus faecium ERR2221317, version 2.01: 12 reactions and 14 genes.

- N-acetyl-D-glucosamine + ATP → N-acetyl-D-glucosamine 6-phosphate(2-) + ADP + H+ in the cytosol. N-Acetylglucosamine Kinase (EC 2.7.1.59), no gene assigned.
- N-acetyl-D-glucosamine 6-phosphate(2-) + H2O → Acetate + D-Glucosamine 6-phosphate in the cytosol. N-Acetylglucosamine-6-Phosphate Deacetylase (EC 3.5.1.25), encoded by ERR2221317.contigs.RAST.CDS.5.
- D-Glucosamine 6-phosphate + H2O → D-Fructose 6-phosphate + Ammonium in the cytosol. Glucosamine-6-Phosphate Deaminase (EC 3.5.99.6), encoded by ERR2221317.contigs.RAST.CDS.1338.
- D-Fructose 6-phosphate + L-glutamine → D-Glucosamine 6-phosphate + L-glutamate in the cytosol. Glutamine-Fructose-6-Phosphate Transaminase (EC 2.6.1.16), encoded by ERR2221317.contigs.RAST.CDS.1715 or ERR2221317.contigs.RAST.CDS.2040.
- N-acetyl-D-mannosamine 6-phosphate(2-) ⇌ N-acetyl-D-glucosamine 6-phosphate(2-) in the cytosol. N-acetylmannosamine 6-phosphate epimerase (EC 5.1.3.9), encoded by ERR2221317.contigs.RAST.CDS.2145.
- N-Acetyl-D-glucosamine 1-phosphate + H+ + UTP → Diphosphate + UDP-N-acetyl-alpha-D-glucosamine(2-) in the cytosol. UDP-N-Acetylglucosamine Diphosphorylase (EC 2.7.7.23), encoded by ERR2221317.contigs.RAST.CDS.1159 and ERR2221317.contigs.RAST.CDS.1159.
- UDP-N-acetyl-alpha-D-glucosamine(2-) ⇌ UDP-N-acetyl-D-mannosamine in the cytosol. UDP-N-acetylglucosamine 2-epimerase (EC 5.1.3.14), encoded by ERR2221317.contigs.RAST.CDS.1935.
- UDP-N-acetyl-D-mannosamine + Undecaprenyl diphospho N-acetyl-glucosamine ⇌ N-Acetyl-beta-D-mannosaminyl-1,4-N-acetyl-D- glucosaminyldiphosphoundecaprenol + H+ + UDP in the cytosol. beta-1,4-N-acetylmannosaminyltransferase (EC 2.4.1.187), no gene assigned.
- H2O + UDP-N-acetyl-alpha-D-glucosamine(2-) ⇌ N-acetyl-D-mannosamine + H+ + UDP in the cytosol. UDP-N-acetyl-D-glucosamine 2-epimerase (Hydrolysis) (EC 3.2.1.183, 5.1.3.14, 5.1.3.7), encoded by ERR2221317.contigs.RAST.CDS.1935.
- N-acetyl-D-mannosamine + ATP → N-acetyl-D-mannosamine 6-phosphate(2-) + ADP + H+ in the cytosol. N-Acetyl-D-Mannosamine Kinase (EC 2.7.1.60), encoded by ERR2221317.contigs.RAST.CDS.1848.
- UDP-N-acetyl-alpha-D-glucosamine(2-) ⇌ UDP-N-acetyl-D-galactosamine(2-) in the cytosol. UDP-N-Acetylglucosamine 4-Epimerase (EC 5.1.3.7), encoded by ERR2221317.contigs.RAST.CDS.410 or ERR2221317.contigs.RAST.CDS.720 or ERR2221317.contigs.RAST.CDS.2084 or ERR2221317.contigs.RAST.CDS.1930.
- Phosphoenolpyruvate + UDP-N-acetyl-alpha-D-glucosamine(2-) ⇌ phosphate + UDP-N-acetyl-3-O-(1-carboxyvinyl)-D-glucosamine in the cytosol. UDP-N-acetylglucosamine 1-carboxyvinyltransferase (EC 2.5.1.7), encoded by ERR2221317.contigs.RAST.CDS.2518 or ERR2221317.contigs.RAST.CDS.1844.

Genes: ERR2221317.contigs.RAST.CDS.5, ERR2221317.contigs.RAST.CDS.2145, ERR2221317.contigs.RAST.CDS.1848, ERR2221317.contigs.RAST.CDS.1338, ERR2221317.contigs.RAST.CDS.1715, ERR2221317.contigs.RAST.CDS.2040, ERR2221317.contigs.RAST.CDS.1935, ERR2221317.contigs.RAST.CDS.410, ERR2221317.contigs.RAST.CDS.720, ERR2221317.contigs.RAST.CDS.2084, ERR2221317.contigs.RAST.CDS.1930, ERR2221317.contigs.RAST.CDS.2518, ERR2221317.contigs.RAST.CDS.1844, ERR2221317.contigs.RAST.CDS.1159

Subsystem: Aminosugar metabolism